Organism: Basfia succiniciproducens JF4016, genome GCF_011455875.1 (Gammaproteobacteria); 11 of 12 orthologous groups of one pathway present.

- ModA, ABC-type molybdate transport system, periplasmic component (COG0725): A4G13_RS04340 (WP_090653946.1, 253 aa)
- ModB, ABC-type molybdate transport system, permease component (COG4149): A4G13_RS04335 (WP_090653978.1, 242 aa)
- ModC, ABC-type molybdate transport system, ATPase component (COG4148): A4G13_RS04330 (WP_090653943.1, 351 aa), A4G13_RS04345 (WP_090653948.1, 257 aa)
- MoaA, GTP 3',8-cyclase MoaA (COG2896; EC 4.1.99.22): A4G13_RS02840 (WP_090654510.1, 337 aa)
  GTP + AH2 + S-adenosyl-L-methionine = (8S)-3',8-cyclo-7,8-dihydroguanosine 5'-triphosphate + 5'-deoxyadenosine + L-methionine + A + H(+)
- MoaC, Molybdenum cofactor biosynthesis enzyme MoaC (COG0315; EC 4.6.1.17): A4G13_RS02845 (WP_011200199.1, 158 aa)
  (8S)-3',8-cyclo-7,8-dihydroguanosine 5'-triphosphate = cyclic pyranopterin phosphate + diphosphate
- MoaE, Molybdopterin synthase catalytic subunit MoaE (COG0314; EC 2.8.1.12): A4G13_RS02855 (WP_090654512.1, 150 aa)
  2 [molybdopterin-synthase sulfur-carrier protein]-C-terminal-Gly-aminoethanethioate + cyclic pyranopterin phosphate + H2O = molybdopterin + 2 [molybdopterin-synthase sulfur-carrier protein]-C-terminal Gly-Gly + 2 H(+)
- MoaD, Molybdopterin synthase sulfur carrier subunit MoaD (COG1977; EC 2.8.1.12): A4G13_RS02850 (WP_011200200.1, 81 aa)
  2 [molybdopterin-synthase sulfur-carrier protein]-C-terminal-Gly-aminoethanethioate + cyclic pyranopterin phosphate + H2O = molybdopterin + 2 [molybdopterin-synthase sulfur-carrier protein]-C-terminal Gly-Gly + 2 H(+)
- MobA, Molybdopterin-guanine dinucleotide biosynthesis protein A (COG0746; EC 2.7.7.77): A4G13_RS07450 (WP_090655526.1, 190 aa)
  Mo-molybdopterin + GTP + H(+) = Mo-molybdopterin guanine dinucleotide + diphosphate
- MobB, Molybdopterin-guanine dinucleotide biosynthesis adapter protein (COG1763): A4G13_RS07445 (WP_226977684.1, 179 aa)
- ThiF, Molybdopterin biosynthesis adenylyltransferase (COG0476; EC 2.7.7.80): A4G13_RS02765 (WP_011200181.1, 241 aa)
  [molybdopterin-synthase sulfur-carrier protein]-C-terminal Gly-Gly + ATP + H(+) = [molybdopterin-synthase sulfur-carrier protein]-C-terminal Gly-Gly-AMP + diphosphate
- MoeA, Molybdopterin Mo-transferase (COG0303; EC 2.10.1.1): A4G13_RS02770 (WP_090654632.1, 406 aa)
  adenylyl-molybdopterin + molybdate = Mo-molybdopterin + AMP + H(+)
Not found in this genome: MoaB (COG0521)

Pathway or system: Molybdopterin biosynthesis.
